Terpenoid backbone biosynthesis - Hujiaoplasma nucleasis
KEGG pathway tbk00900
Organism: Hujiaoplasma nucleasis (Prokaryotes > Bacteria > Mycoplasmatota > Hujiaoplasma)
Derived from the reference map by orthology, which does not show that the pathway is active here.
Class: Metabolism > Metabolism of terpenoids and polyketides

Terpenoids, also known as isoprenoids, are a large class of natural products consisting of isoprene (C5) units. There are two biosynthetic pathways, the mevalonate pathway and the non-mevalonate pathway or the MEP/DOXP pathway, for the terpenoid building blocks: isopentenyl diphosphate (IPP) and dimethylallyl diphosphate (DMAPP). The action of prenyltransferases then generates higher-order building blocks: geranyl diphosphate (GPP), farsenyl diphosphate (FPP), and geranylgeranyl diphosphate (GGPP), which are the precursors of monoterpenoids (C10), sesquiterpenoids (C15), and diterpenoids (C20), respectively. Condensation of these building blocks gives rise to the precursors of sterols (C30) and carotenoids (C40). The MEP/DOXP pathway is absent in higher animals and fungi, but in green plants the MEP/DOXP and mevalonate pathways co-exist in separate cellular compartments. The MEP/DOXP pathway, operating in the plastids, is responsible for the formation of essential oil monoterpenes and linalyl acetate, some sesquiterpenes, diterpenes, and carotenoids and phytol. The mevalonate pathway, operating in the cytosol, gives rise to triterpenes, sterols, and most sesquiterpenes.

[C5 isoprenoid biosynthesis, non-mevalonate pathway (module M00096, partly present)]
Step 1: D-Glyceraldehyde 3-phosphate + Pyruvate <=> 1-Deoxy-D-xylulose 5-phosphate. Pyruvate + D-Glyceraldehyde 3-phosphate <=> 1-Deoxy-D-xylulose 5-phosphate + CO2 (R05636, EC 2.2.1.7). Catalysed by 1-deoxy-D-xylulose-5-phosphate synthase: HF295_02210.
Step 2: 1-Deoxy-D-xylulose 5-phosphate => 2-C-Methyl-D-erythritol 4-phosphate. 2-C-Methyl-D-erythritol 4-phosphate + NADP+ <=> 1-Deoxy-D-xylulose 5-phosphate + NADPH + H+ (R05688, EC 1.1.1.267). Catalysed by 1-deoxy-D-xylulose-5-phosphate reductoisomerase: HF295_04990.
Step 3: 2-C-Methyl-D-erythritol 4-phosphate => 4-(Cytidine 5'-diphospho)-2-C-methyl-D-erythritol. 2-C-Methyl-D-erythritol 4-phosphate + CTP <=> 4-(Cytidine 5'-diphospho)-2-C-methyl-D-erythritol + Diphosphate (R05633, EC 2.7.7.60). Catalysed by 2-C-methyl-D-erythritol 4-phosphate cytidylyltransferase: ispD (HF295_06335).
Step 4: 4-(Cytidine 5'-diphospho)-2-C-methyl-D-erythritol => 2-Phospho-4-(cytidine 5'-diphospho)-2-C-methyl-D-erythritol. 4-(Cytidine 5'-diphospho)-2-C-methyl-D-erythritol + ATP <=> 2-Phospho-4-(cytidine 5'-diphospho)-2-C-methyl-D-erythritol + ADP (R05634, EC 2.7.1.148). Catalysed by 4-diphosphocytidyl-2-C-methyl-D-erythritol kinase: ispE (HF295_06090).
Step 5: 2-Phospho-4-(cytidine 5'-diphospho)-2-C-methyl-D-erythritol => 2-C-Methyl-D-erythritol 2,4-cyclodiphosphate. 2-Phospho-4-(cytidine 5'-diphospho)-2-C-methyl-D-erythritol <=> 2-C-Methyl-D-erythritol 2,4-cyclodiphosphate + CMP (R05637, EC 4.6.1.12). Catalysed by 2-C-methyl-D-erythritol 2,4-cyclodiphosphate synthase: HF295_06340.
Step 6: 2-C-Methyl-D-erythritol 2,4-cyclodiphosphate => 1-Hydroxy-2-methyl-2-butenyl 4-diphosphate. 2-C-Methyl-D-erythritol 2,4-cyclodiphosphate + 2 Reduced ferredoxin <=> 1-Hydroxy-2-methyl-2-butenyl 4-diphosphate + H2O + 2 Oxidized ferredoxin (R08689, EC 1.17.7.1). Catalysed by (E)-4-hydroxy-3-methylbut-2-enyl-diphosphate synthase: ispG (HF295_01055). Alternatively: 1-Hydroxy-2-methyl-2-butenyl 4-diphosphate + H2O + Oxidized flavodoxin <=> 2-C-Methyl-D-erythritol 2,4-cyclodiphosphate + Reduced flavodoxin (R10859, EC 1.17.7.3). Catalysed by (E)-4-hydroxy-3-methylbut-2-enyl-diphosphate synthase: ispG.
Step 7: 1-Hydroxy-2-methyl-2-butenyl 4-diphosphate => Isopentenyl diphosphate. 1-Hydroxy-2-methyl-2-butenyl 4-diphosphate + 2 Reduced ferredoxin + 2 H+ <=> Isopentenyl diphosphate + 2 Oxidized ferredoxin + H2O (R05884, EC 1.17.7.4). Catalysed by 4-hydroxy-3-methylbut-2-en-1-yl diphosphate reductase: ispH (HF295_02195).
Step 8: Isopentenyl diphosphate <=> Dimethylallyl diphosphate. Reaction R01123. No gene is listed for this step.

[Further reactions]
Acetyl-CoA <=> Acetoacetyl-CoA. 2 Acetyl-CoA <=> CoA + Acetoacetyl-CoA (R00238, EC 2.3.1.9). Catalysed by acetyl-CoA C-acetyltransferase: HF295_04160.
1-Hydroxy-2-methyl-2-butenyl 4-diphosphate => Dimethylallyl diphosphate. Dimethylallyl diphosphate + 2 Oxidized ferredoxin + H2O <=> 1-Hydroxy-2-methyl-2-butenyl 4-diphosphate + 2 Reduced ferredoxin + 2 H+ (R08210, EC 1.17.7.4). Catalysed by 4-hydroxy-3-methylbut-2-en-1-yl diphosphate reductase: ispH.
trans,trans-Farnesyl diphosphate => di-trans,poly-cis-Undecaprenyl diphosphate. trans,trans-Farnesyl diphosphate + 8 Isopentenyl diphosphate <=> di-trans,poly-cis-Undecaprenyl diphosphate + 8 Diphosphate (R06447, EC 2.5.1.31). Catalysed by undecaprenyl diphosphate synthase: HF295_05000.
S-Farnesyl protein => Protein C-terminal S-farnesyl-L-cysteine. S-Farnesyl protein + H2O <=> Protein C-terminal S-farnesyl-L-cysteine + Peptide (R09845, EC 3.4.24.84). Catalysed by STE24 endopeptidase: HF295_04785.

[Compounds on the reference map, across all species]
Pyruvate; Acetyl-CoA; D-Glyceraldehyde 3-phosphate; Isopentenyl diphosphate; Dimethylallyl diphosphate; Acetoacetyl-CoA; Geranyl diphosphate; Geranylgeranyl diphosphate; (S)-3-Hydroxy-3-methylglutaryl-CoA; (R)-Mevalonate; trans,trans-Farnesyl diphosphate; (R)-5-Phosphomevalonate; (2E,6E)-Farnesol; (R)-5-Diphosphomevalonate; all-trans-Hexaprenyl diphosphate; cis-1,4-Polyisoprene; 2-trans,6-trans-Farnesal; all-trans-Nonaprenyl diphosphate; all-trans-Octaprenyl diphosphate; all-trans-Heptaprenyl diphosphate; Protein C-terminal S-farnesyl-L-cysteine; di-trans,poly-cis-Undecaprenyl diphosphate; Protein C-terminal S-farnesyl-L-cysteine methyl ester; Phytyl diphosphate; ditrans,polycis-Polyprenyl diphosphate; Polyprenol; 2-C-Methyl-D-erythritol 4-phosphate; 4-(Cytidine 5'-diphospho)-2-C-methyl-D-erythritol; 2-Phospho-4-(cytidine 5'-diphospho)-2-C-methyl-D-erythritol; 1-Deoxy-D-xylulose 5-phosphate; 2-C-Methyl-D-erythritol 2,4-cyclodiphosphate; 1-Hydroxy-2-methyl-2-butenyl 4-diphosphate; Isoprene; 2-cis,6-trans-Farnesyl diphosphate; all-trans-Decaprenyl diphosphate; trans,octacis-Decaprenyl diphosphate; Farnesylcysteine; 2-cis,6-cis-Farnesyl diphosphate; tritrans,heptacis-Undecaprenyl diphosphate; trans,polycis-Polyprenyl diphosphate; S-Farnesyl protein; trans,trans-Farnesyl phosphate; Isopentenyl phosphate; (R)-Mevalonate 3-phosphate; (R)-Mevalonate 3,5-bisphosphate; trans-Anhydromevalonate 5-phosphate

[Related pathways]
Glycolysis / Gluconeogenesis; Ubiquinone and other terpenoid-quinone biosynthesis; Cysteine and methionine metabolism
